Purine nucleoside salvage in Pseudomonas knackmussii B13

Class: Purine metabolism. Proteins placed by automatic annotation (unreviewed entries).

Member: S-methyl-5'-thioinosine phosphorylase (EC 2.4.2.44). Genes: PKB_3776 (A0A024HKH7)
  S-methyl-5'-thioinosine + phosphate = 5-(methylsulfanyl)-alpha-D-ribose 1-phosphate + hypoxanthine [RHEA:30643]
